Organism: Gossypium hirsutum
Source: MapMan bin assignment (PLAZA 5.0)

UDP-dependent glycosyl transferase (4):
Gohir.A02G007100, Gohir.D02G006700, Gohir.D02G006800, Gohir.D02G006900

3-hydroxylase (4):
Gohir.A08G108900, Gohir.A11G101700, Gohir.D08G121700, Gohir.D11G106200

MapMan bin: Phytohormone action > salicylic acid > conjugation and degradation
Identifier: 11.8.3
Parent bin: Phytohormone action > salicylic acid
Child terms with annotated genes: Phytohormone action > salicylic acid > conjugation and degradation > UDP-dependent glycosyl transferase (4); Phytohormone action > salicylic acid > conjugation and degradation > salicylic acid 3-hydroxylase (DLO) (4)
